One subsystem of 2572089.3 (emmamglass/Bacterial_Pathogens_GENRE_Database), a genome-scale metabolic model of TM7 phylum sp. oral taxon 952: 5 reactions and 4 genes.
The model file names no subsystems; reactions are grouped by the subsystem or pathway that their identifiers have in BiGG, VMH, KEGG or MetaCyc, so a group may be only a fragment of its pathway.
The model names genes by KEGG entries, such as bamc:U471_05410. These are probably homologs, not this organism's own genes.

1. Sn-Glycerol-3-Phosphate Phosphohydrolase, EC 3.1.3.21
   Glycerol-3-phosphate + H2O -> Glycerol + Phosphate  (cytosol)
   Genes: bamc:U471_05410 or dca:Desca_2710

2. 1,2-Diacyl-sn-glycerol 3-phosphate phosphohydrolase, EC 3.1.3.4, 3.1.3.81
   H2O + 1,2-diacyl-sn-glycerol 3-phosphate <-> Phosphate + 1,2-Diacyl-sn-glycerol  (cytosol)

3. Phosphatidylglycerol:Membrane-Derived-Oligosaccharide-D-Glucose Glycerophosphotransferase, EC 2.7.8.20
   Phosphatidylglycerol + Diglucosyl-diacylglycerol <-> Glycerophosphoglycoglycerolipid + 1,2-Diacyl-sn-glycerol  (cytosol)
   Genes: lcr:LCRIS_00753

4. UDPglucose:1,2-diacylglycerol 3-D-glucosyltransferase, EC 2.4.1.157, 2.4.1.336
   UDP-glucose + 1,2-Diacyl-sn-glycerol <-> Glcbeta1->3acyl2Gro + UDP  (cytosol)
   Genes: mko:MKLM6_1824

5. Diglucosyl diacylglycerol synthase, EC 2.4.1.-, 2.4.1.315
   Glcbeta1->3acyl2Gro + UDP-glucose <-> Diglucosyl-diacylglycerol + UDP  (cytosol)
   Genes: mko:MKLM6_1824

Subsystem: Glycerolipid metabolism